2-deoxy-D-ribose 1-phosphate degradation in Brugia malayi

Class: Carbohydrate degradation. Proteins placed by automatic annotation (unreviewed entries).

Sub-pathway: D-glyceraldehyde 3-phosphate and acetaldehyde from 2-deoxy-alpha-D-ribose 1-phosphate
Step 2 of 2: deoxyribose-phosphate aldolase (EC 4.1.2.4). Genes: Bm3223 (A0A4E9F8Z6), Bm1_16595 (A0A4E9FB10)
  2-deoxy-D-ribose 5-phosphate = D-glyceraldehyde 3-phosphate + acetaldehyde [RHEA:12821]
